Arginine biosynthesis in Candidatus Uhrbacteria bacterium

Genome GCA_016699205.1 (Other_Bacteria); 1 of 12 orthologous groups present.

- ArgA, N-acetylglutamate synthase (COG1246; EC 2.3.1.1): IPH19_03115 (QQR60382.1, 160 aa)
Not found in this genome: ArgJ (COG1364), ArgB (COG0548), ArgC (COG0002), ArgD (COG0160), ArgD (COG4992), ArgE (COG0624), CarA (COG0505), CarB (COG0458), ArgF (COG0078), ArgG (COG0137), ArgH (COG0165)
